Protoporphyrin-IX biosynthesis in Ploceus nigricollis

Class: Porphyrin-containing compound metabolism. Proteins placed by automatic annotation (unreviewed entries).

Sub-pathway: 5-aminolevulinate from glycine
Step 1 of 1: 5-aminolevulinate synthase (EC 2.3.1.37). Genes: Alas1 (PLONIG_R06064, A0A7L0YL28)
  succinyl-CoA + glycine + H(+) = 5-aminolevulinate + CO2 + CoA [RHEA:12921]

Sub-pathway: coproporphyrinogen-III from 5-aminolevulinate
Step 1 of 4: porphobilinogen synthase (EC 4.2.1.24). Genes: Alad (PLONIG_R06502, A0A7L0Y357)
  2 5-aminolevulinate = porphobilinogen + 2 H2O + H(+) [RHEA:24064]
Step 2 of 4: hydroxymethylbilane synthase (EC 2.5.1.61). Genes: Hmbs (PLONIG_R00264, A0A7L0YH42)
  4 porphobilinogen + H2O = hydroxymethylbilane + 4 NH4(+) [RHEA:13185]
Step 3 of 4: uroporphyrinogen-III synthase (EC 4.2.1.75). Genes: Uros (PLONIG_R07094, A0A7L0YC21)
  hydroxymethylbilane = uroporphyrinogen III + H2O [RHEA:18965]
Step 4 of 4: uroporphyrinogen decarboxylase (EC 4.1.1.37). Genes: Urod (PLONIG_R07602, A0A7L0YQ69)
  uroporphyrinogen III + 4 H(+) = coproporphyrinogen III + 4 CO2 [RHEA:19865]
  uroporphyrinogen I + 4 H(+) = coproporphyrinogen I + 4 CO2 [RHEA:31239]

Sub-pathway: protoporphyrinogen-IX from coproporphyrinogen-III (O2 route)
Step 1 of 1: coproporphyrinogen oxidase (EC 1.3.3.3). Genes: Cpox (PLONIG_R07105, A0A7L0YYY0)
  coproporphyrinogen III + O2 + 2 H(+) = protoporphyrinogen IX + 2 CO2 + 2 H2O [RHEA:18257]
